Gut microbiome atlas model msp_0558: genome-scale metabolic model of unclassified Blautia (metagenomic species pangenome msp_0558)
An automatically built model of a metagenomic species pangenome from the Human Gut Microbiome Atlas. It has no gene rules.

The model has 1636 reactions, 1592 metabolites and 0 genes. Metabolites by compartment: cytosol 1442, boundary 149, extracellularC 1.
The model file names no subsystems; reactions are grouped by the subsystem or pathway that their identifiers have in BiGG, VMH, KEGG or MetaCyc, so a group may be only a fragment of its pathway.

Subsystems (reactions, genes):
- Reactions with no subsystem: 484, 0
- Transport: 160, 0
- Exchange and demand reactions: 140, 0
- Purine metabolism: 75, 0
- Pyrimidine metabolism: 50, 0
- Porphyrin and chlorophyll metabolism: 43, 0
- Fatty acid biosynthesis: 41, 0
- Arginine and proline metabolism: 25, 0
- Cysteine and methionine metabolism: 23, 0
- Glycolysis / Gluconeogenesis: 19, 0
- Glycine, serine and threonine metabolism: 19, 0
- Galactose metabolism: 19, 0
- Starch and sucrose metabolism: 18, 0
- Phenylalanine, tyrosine and tryptophan biosynthesis: 18, 0
- Glycerophospholipid metabolism: 18, 0
- Aminoacyl-tRNA biosynthesis: 18, 0
- Amino sugar and nucleotide sugar metabolism: 16, 0
- Nicotinate and nicotinamide metabolism: 16, 0
- Terpenoid backbone biosynthesis: 16, 0
- Alanine, aspartate and glutamate metabolism: 15, 0
- Ubiquinone and other terpenoid-quinone biosynthesis: 15, 0
- Lysine biosynthesis: 14, 0
- One carbon pool by folate: 14, 0
- Pentose phosphate pathway: 14, 0
- Pentose and glucuronate interconversions: 13, 0
- Glycerolipid metabolism: 13, 0
- Drug metabolism - other enzymes: 12, 0
- Pantothenate and CoA biosynthesis: 10, 0
- Pyruvate metabolism: 10, 0
- Citrate cycle (TCA cycle): 10, 0
- Fructose and mannose metabolism: 10, 0
- Valine, leucine and isoleucine biosynthesis: 10, 0
- Fatty Acid Degradation: 10, 0
- Thiamine metabolism: 9, 0
- Histidine metabolism: 9, 0
- Chloroalkane and chloroalkene degradation: 9, 0
- Vitamin B6 metabolism: 8, 0
- Butanoate metabolism: 8, 0
- Peptidoglycan biosynthesis: 8, 0
- Phenylalanine metabolism: 7, 0
- Streptomycin biosynthesis: 7, 0
- Propanoate metabolism: 7, 0
- Tryptophan metabolism: 7, 0
- Riboflavin metabolism: 6, 0
- Glyoxylate and dicarboxylate metabolism: 6, 0
- Sulfur metabolism: 6, 0
- Valine, leucine and isoleucine degradation: 6, 0
- Biosynthesis of unsaturated fatty acids: 6, 0
- Methane metabolism: 5, 0
- Folate biosynthesis: 5, 0
- Selenocompound metabolism: 5, 0
- Chlorocyclohexane and chlorobenzene degradation: 5, 0
- D-Alanine metabolism: 4, 0
- Lysine degradation: 4, 0
- Phosphonate and phosphinate metabolism: 4, 0
- Carbon fixation in photosynthetic organisms: 4, 0
- Sphingolipid metabolism: 4, 0
- Primary bile acid biosynthesis: 4, 0
- Nitrogen metabolism: 3, 0
- D-Glutamine and D-glutamate metabolism: 3, 0
- Glutathione metabolism: 3, 0
- Inositol phosphate metabolism: 3, 0
- Lipopolysaccharide biosynthesis: 3, 0
- Limonene and pinene degradation: 3, 0
- alpha-Linolenic acid metabolism: 3, 0
- Nitrotoluene degradation: 3, 0
- Taurine and hypotaurine metabolism: 2, 0
- Synthesis and degradation of ketone bodies: 2, 0
- beta-Alanine metabolism: 2, 0
- Biotin metabolism: 2, 0
- Fatty acid elongation: 2, 0
- Tyrosine metabolism: 2, 0
- L-idonate degradation: 2, 0
- Cyanoamino acid metabolism: 2, 0
- Ascorbate and aldarate metabolism: 2, 0
- Phenylpropanoid biosynthesis: 2, 0
- Butirosin and neomycin biosynthesis: 2, 0
- Naphthalene degradation: 2, 0
- adenosylcobalamin biosynthesis II (aerobic): 2, 0
- glycine betaine biosynthesis IV (from glycine): 2, 0
- D-Arginine and D-ornithine metabolism: 2, 0
- superpathway of fatty acid biosynthesis II (plant): 2, 0
- (aminomethyl)phosphonate degradation: 1, 0
- superoxide radicals degradation: 1, 0
- glucose and glucose-1-phosphate degradation: 1, 0
- S-methyl-5-thio-alpha-D-ribose 1-phosphate degradation II: 1, 0
- glycerol degradation V: 1, 0
- Aminobenzoate degradation: 1, 0
- succinoglycan biosynthesis: 1, 0
- 4-hydroxyphenylacetate degradation: 1, 0
- sedoheptulose bisphosphate bypass: 1, 0
- L-lysine biosynthesis I: 1, 0
- Benzoate degradation: 1, 0
- glycocholate metabolism (bacteria): 1, 0
- superpathway of seleno-compound metabolism: 1, 0
- Caprolactam degradation: 1, 0
- enterobacterial common antigen biosynthesis: 1, 0
- lactose degradation II: 1, 0
- Styrene degradation: 1, 0
- Xylene degradation: 1, 0
- Biosynthesis of ansamycins: 1, 0
- Metabolism of xenobiotics by cytochrome P450: 1, 0
- superpathway of L-arginine and L-ornithine degradation: 1, 0
- long-chain fatty acid activation: 1, 0
- hydrogen oxidation II (aerobic, NAD): 1, 0
- N-Glycan biosynthesis: 1, 0
- S-adenosyl-L-methionine cycle I: 1, 0
- Ether lipid metabolism: 1, 0
- Glycosphingolipid biosynthesis - ganglio series: 1, 0
- Penicillin and cephalosporin biosynthesis: 1, 0
- hydrogen oxidation III (anaerobic, NADP): 1, 0
- UREA CYCLE: 1, 0
- vancomycin resistance I: 1, 0
- Lipoic acid metabolism: 1, 0
- superpathway of cytosolic glycolysis (plants), pyruvate dehydrogenase and TCA cycle: 1, 0
- superpathway of phospholipid biosynthesis I (bacteria): 1, 0
- Flavone and flavonol biosynthesis: 1, 0
- sulfide oxidation III (persulfide dioxygenase): 1, 0
- ketogluconate metabolism: 1, 0
- ATP biosynthesis: 1, 0
- L-leucine degradation I: 1, 0

Biomass reaction Biomass_Bacteria: 54.613 H2O + 59.98 ATP + 0.001787 NAD + 4.5e-05 NADH + 0.000335 NADPH + 0.000112 NADP + 0.000168 CoA + 0.01128 NH3 + 0.000223 FAD + 0.000223 Pyridoxal phosphate + 0.000223 S-Adenosyl-L-methionine + 0.000279 Acetyl-CoA + 0.2557 L-Glutamate + 0.000223 Heme + 0.003008 Mn2+ + 0.5953 Glycine + 0.003008 Zn2+ + 0.4991 L-Alanine + 0.2091 GTP + 0.3334 L-Lysine + 0.2342 L-Aspartate + 0.000223 GSH + 0.00376 Sulfate + 0.2874 L-Arginine + 0.1298 CTP + 0.2557 L-Glutamine + 0.2097 L-Serine + 0.000223 TPP + 0.003008 Cu2+ + 0.1493 L-Methionine + 0.1401 UTP + 0.004512 Ca2+ + 0.05523 L-Tryptophan + 0.18 L-Phenylalanine + 0.134 L-Tyrosine + 3.1e-05 Malonyl-CoA + 9.8e-05 Succinyl-CoA + 0.08899 L-Cysteine + 0.000223 Tetrahydrofolate + 0.004512 Cl- + 0.4378 L-Leucine + 0.02481 dATP + 0.03327 Putrescine + 0.0921 L-Histidine + 0.000223 5-10-Methylenetetrahydrofolate + 0.2148 L-Proline + 0.2342 L-Asparagine + 0.003008 Co2+ + 0.4119 L-Valine + 0.2465 L-Threonine + 0.000223 10-Formyltetrahydrofolate + 0.000223 Chorismate + 0.000223 Riboflavin + 0.02561 dGTP + 0.007519 Mg + 0.006744 Spermidine + 0.2823 L-Isoleucine + 0.000223 5-Methyltetrahydrofolate + 0.02561 dCTP + 0.02481 TTP + 0.000223 Siroheme + 5.5e-05 Bactoprenyl diphosphate + 0.006767 Fe2+ + 0.006767 fe3 + 0.001345 two linked disacharide tripeptide murein units (uncrosslinked, middle of chain) + 0.000605 two disacharide linked murein units, tripeptide crosslinked tetrapeptide (A2pm->D-ala) (middle of chain) + 0.005381 two linked disacharide tetrapeptide murein units (uncrosslinked, middle of chain) + 0.005448 two disacharide linked murein units, tetrapeptide corsslinked tetrapeptide (A2pm->D-ala) (middle of chain) + 0.000673 three disacharide linked murein units (tetrapeptide crosslinked tetrapeptide (A2pm->D-ala) & tetrapeptide corsslinked tetrapeptide (A2pm->D-ala)) (middle of chain) => 59.81 ADP + 58.8062 Phosphate + 0.7498 PPi + 59.81 H+ + Biomass